Protein lipoylation via endogenous pathway in Kribbella solani

Class: Protein modification. Proteins placed by automatic annotation (unreviewed entries).

Sub-pathway: protein N(6)-(lipoyl)lysine from octanoyl-[acyl-carrier-protein]
Step 1 of 2: lipoyl(octanoyl) transferase (EC 2.3.1.181). Genes: lipB (HDA44_002609, A0A841DVE5)
  octanoyl-[ACP] + L-lysyl-[protein] = N(6)-octanoyl-L-lysyl-[protein] + holo-[ACP] + H(+) [RHEA:17665]
Step 2 of 2: lipoyl synthase (EC 2.8.1.8). Genes: lipA (HDA44_002617, A0A841DR74)
  [[Fe-S] cluster scaffold protein carrying a second [4Fe-4S](2+) cluster] + N(6)-octanoyl-L-lysyl-[protein] + 2 oxidized [2Fe-2S]-[ferredoxin] + 2 S-adenosyl-L-methionine + 4 H(+) = [[Fe-S] cluster scaffold protein] + N(6)-[(R)-dihydrolipoyl]-L-lysyl-[protein] + 4 Fe(3+) + 2 hydrogen sulfide + 2 5'-deoxyadenosine + 2 L-methionine + 2 reduced [2Fe-2S]-[ferredoxin] [RHEA:16585]
